# AT3G10580 targets

Organism: Arabidopsis thaliana
Source: PlantRegMap

Targets with a motif in open or footprinted chromatin (159):
AAE5, ACBP3, ACHT4, ASD1, AT1G01490, AT1G08900, AT1G11380, AT1G12320, AT1G13448, AT1G14185, AT1G16260, AT1G17850, AT1G17860, AT1G19660, AT1G22890, AT1G23052, AT1G26930, AT1G27990, AT1G32360, AT1G32650, AT1G32660, AT1G34220, AT1G35614, AT1G49210, AT1G52100,
AT1G72060, AT1G72640, AT1G72645, AT1G74470, AT1G76290, AT1G77670, AT2G03310, AT2G03320, AT2G05310, AT2G14045, AT2G22426, AT2G35680, AT2G36320, AT2G38820, AT2G44380, AT3G05100, AT3G05900, AT3G07310, AT3G09580, AT3G13350, AT3G13700, AT3G14060, AT3G15770, AT3G17770, AT3G19790,
AT3G19800, AT3G23080, AT3G25080, AT3G48140, AT3G56920, AT3G62422, AT4G01310, AT4G02210, AT4G02220, AT4G12830, AT4G16260, AT4G16380, AT4G17350, AT4G18490, AT4G18950, AT4G23895, AT4G27130, AT4G31050, AT4G33110, AT4G33120, AT4G34920, AT4G38150, AT4G39040, AT4G39600, AT5G06165,
AT5G10700, AT5G10710, AT5G16120, AT5G16375, AT5G16410, AT5G16650, AT5G21940, AT5G23130, AT5G24490, AT5G24890, AT5G41050, AT5G43520, AT5G44080, AT5G46900, AT5G47900, AT5G48590, AT5G51680, AT5G63520, AT5G64500, AT5G65207, ATSTE24, BGLU16, BPC1, BPG2, BZIP53,
CAT1, CCC1, CCL, CHLI1, CP5, CRR1, CRY1, CYP71B3, CYP71B4, DCI1, DL1E, DRT112, DYL1, ECIP1, EDA12, emb1138, EMB2024, EMB3143, ERD14, FHIT, FRO6, GBF1, GRP2B, GT-1, LHCB2.1,
LRS1, MEE14, MIR169a, MIR861, MIR865, NdhS, NFS1, PAM68, PBP1, pde191, PEX1, PKT3, PMT6, PORA, PRA1.F4, PrfB3, PRL, PRPL35, PSAN, PSBP-2, PSRP5, RALFL24, RPS17, RTL1, SAUR21,
SESA1, SmD3, STO, TIM17-1, UGT71B6, UGT73D1, WES1, WRKY75, ZFP6
